Carbohydrate metabolism > nucleotide sugar biosynthesis > UDP-L-arabinose biosynthesis > salvage biosynthesis
Lotus japonicus, MapMan bin assignment (MapMan store resource 543)

Identifier: 3.13.7.2
Parent bin: Carbohydrate metabolism > nucleotide sugar biosynthesis > UDP-L-arabinose biosynthesis
Child terms with annotated genes: Carbohydrate metabolism > nucleotide sugar biosynthesis > UDP-L-arabinose biosynthesis > salvage biosynthesis > L-arabinose kinase (1)

Carbohydrate metabolism > nucleotide sugar biosynthesis > UDP-L-arabinose biosynthesis > salvage biosynthesis > L-arabinose kinase (1):
- lotjagi5g1v0126900
